L-phenylalanine biosynthesis in Mycolicibacterium helvum

Class: Amino-acid biosynthesis. Proteins placed by automatic annotation (unreviewed entries).

Sub-pathway: phenylpyruvate from prephenate
Step 1 of 1: prephenate dehydratase (EC 4.2.1.51). Genes: pheA (MHEL_24180, A0A7I7T7C9)
  prephenate + H(+) = 3-phenylpyruvate + CO2 + H2O [RHEA:21648]
